Fatty acid biosynthesis in Sulfitobacter donghicola DSW-25 = KCTC 12864 = JCM 14565

Class: Lipid metabolism. Proteins placed by automatic annotation (unreviewed entries).

Member: enoyl-[acyl-carrier-protein] reductase (NADH) (EC 1.3.1.9). Genes: DSW25_10930 (A0A073IJ56), DSW25_17450 (A0A073IRQ4)
  a 2,3-saturated acyl-[ACP] + NAD(+) = a (2E)-enoyl-[ACP] + NADH + H(+) [RHEA:10240]
Member: beta-ketoacyl-[acyl-carrier-protein] synthase III (EC 2.3.1.180). Genes: fabH (DSW25_11235, A0A073IW30)
  malonyl-[ACP] + acetyl-CoA + H(+) = 3-oxobutanoyl-[ACP] + CO2 + CoA [RHEA:12080]
Member: 3-hydroxyacyl-[acyl-carrier-protein] dehydratase (EC 4.2.1.59). Genes: DSW25_17475 (A0A073IEV7)
  a (3R)-hydroxyacyl-[ACP] = a (2E)-enoyl-[ACP] + H2O [RHEA:13097]
Member: 3-oxoacyl-[acyl-carrier-protein] reductase (EC 1.1.1.100). Genes: DSW25_08345 (A0A073IIN5)
  a (3R)-hydroxyacyl-[ACP] + NADP(+) = a 3-oxoacyl-[ACP] + NADPH + H(+) [RHEA:17397]
Member: beta-ketoacyl-[acyl-carrier-protein] synthase I (EC 2.3.1.41); beta-ketoacyl-[acyl-carrier-protein] synthase II (EC 2.3.1.179). Genes: DSW25_08360 (A0A073IL14)
  a fatty acyl-[ACP] + malonyl-[ACP] + H(+) = a 3-oxoacyl-[ACP] + holo-[ACP] + CO2 [RHEA:22836]
  (9Z)-hexadecenoyl-[ACP] + malonyl-[ACP] + H(+) = 3-oxo-(11Z)-octadecenoyl-[ACP] + holo-[ACP] + CO2 [RHEA:55040]
Other members. Genes: DSW25_08200 (A0A073IIL2), acpP (DSW25_08350, A0A073IKB9)
